Monobactam biosynthesis - Campylobacter volucris
KEGG pathway cvo00261
Organism: Campylobacter volucris (Prokaryotes > Bacteria > Campylobacterota > Campylobacter)
Derived from the reference map by orthology, which does not show that the pathway is active here.
Class: Metabolism > Biosynthesis of other secondary metabolites

[Reactions]
  L-Aspartate => 4-Phospho-L-aspartate. ATP + L-Aspartate <=> ADP + 4-Phospho-L-aspartate (R00480, EC 2.7.2.4). Catalysed by aspartate kinase: lysC (CVOL_0663).
  Sulfate => Adenylyl sulfate. ATP + Sulfate <=> Diphosphate + Adenylyl sulfate (R00529, EC 2.7.7.4). Catalysed by sulfate adenylyltransferase subunit 1: cysN (CVOL_0308); sulfate adenylyltransferase subunit 2: cysD (CVOL_0307); sulfate adenylyltransferase: sat (CVOL_0237), CVOL_1297.
  Pyruvate + L-Aspartate 4-semialdehyde => (2S,4S)-4-Hydroxy-2,3,4,5-tetrahydrodipicolinate. L-Aspartate 4-semialdehyde + Pyruvate <=> (2S,4S)-4-Hydroxy-2,3,4,5-tetrahydrodipicolinate + H2O (R10147, EC 4.3.3.7). Catalysed by 4-hydroxy-tetrahydrodipicolinate synthase: dapA (CVOL_0620).
  (2S,4S)-4-Hydroxy-2,3,4,5-tetrahydrodipicolinate => 2,3,4,5-Tetrahydrodipicolinate. 2,3,4,5-Tetrahydrodipicolinate + NAD+ + H2O <=> (2S,4S)-4-Hydroxy-2,3,4,5-tetrahydrodipicolinate + NADH + H+ (R04198, EC 1.17.1.8). Catalysed by 4-hydroxy-tetrahydrodipicolinate reductase: dapB (CVOL_1397).
  (2S,4S)-4-Hydroxy-2,3,4,5-tetrahydrodipicolinate => 2,3,4,5-Tetrahydrodipicolinate. 2,3,4,5-Tetrahydrodipicolinate + NADP+ + H2O <=> (2S,4S)-4-Hydroxy-2,3,4,5-tetrahydrodipicolinate + NADPH + H+ (R04199, EC 1.17.1.8). Catalysed by 4-hydroxy-tetrahydrodipicolinate reductase: dapB.

[Other genes on the map]
  asd (CVOL_0462): aspartate-semialdehyde dehydrogenase [K00133; EC 1.2.1.11]
